# Peptidoglycan biosynthesis - Rhizobium laguerreae
KEGG pathway rlw00550
Organism: Rhizobium laguerreae (Prokaryotes > Bacteria > Alphaproteobacteria > Rhizobium)
Genes are placed on KEGG's reference pathway by orthology. The organism may not use every step.
Class: Metabolism > Glycan biosynthesis and metabolism

[Reactions]
UDP-N-acetyl-alpha-D-glucosamine => UDP-N-acetyl-3-(1-carboxyvinyl)-D-glucosamine. Phosphoenolpyruvate + UDP-N-acetyl-alpha-D-glucosamine <=> UDP-N-acetyl-3-(1-carboxyvinyl)-D-glucosamine + Orthophosphate (R00660, EC 2.5.1.7). Catalysed by UDP-N-acetylglucosamine 1-carboxyvinyltransferase: murA (RlegWSM1455_01240).
UDP-N-acetyl-3-(1-carboxyvinyl)-D-glucosamine => UDP-N-acetylmuramate. UDP-N-acetylmuramate + NAD+ <=> UDP-N-acetyl-3-(1-carboxyvinyl)-D-glucosamine + NADH + H+ (R03191, EC 1.3.1.98). Catalysed by UDP-N-acetylmuramate dehydrogenase: murB (RlegWSM1455_14365).
UDP-N-acetylmuramate => UDP-N-acetylmuramoyl-L-alanine. ATP + UDP-N-acetylmuramate + L-Alanine <=> ADP + Orthophosphate + UDP-N-acetylmuramoyl-L-alanine (R03193, EC 6.3.2.8). Catalysed by UDP-N-acetylmuramate--alanine ligase: murC (RlegWSM1455_14370).
UDP-N-acetylmuramoyl-L-alanine => UDP-N-acetylmuramoyl-L-alanyl-D-glutamate. ATP + UDP-N-acetylmuramoyl-L-alanine + D-Glutamate <=> ADP + Orthophosphate + UDP-N-acetylmuramoyl-L-alanyl-D-glutamate (R02783, EC 6.3.2.9). Catalysed by UDP-N-acetylmuramoylalanine--D-glutamate ligase: murD (RlegWSM1455_14385).
UDP-N-acetylmuramoyl-L-alanyl-gamma-D-glutamyl-L-lysine + D-Alanyl-D-alanine => UDPMurNAc(oyl-L-Ala-D-gamma-Glu-L-Lys-D-Ala-D-Ala). ATP + UDP-N-acetylmuramoyl-L-alanyl-gamma-D-glutamyl-L-lysine + D-Alanyl-D-alanine <=> ADP + Orthophosphate + UDPMurNAc(oyl-L-Ala-D-gamma-Glu-L-Lys-D-Ala-D-Ala) (R04573, EC 6.3.2.10). Catalysed by UDP-N-acetylmuramoyl-tripeptide--D-alanyl-D-alanine ligase: RlegWSM1455_14395.
UDPMurNAc(oyl-L-Ala-D-gamma-Glu-L-Lys-D-Ala-D-Ala) + di-trans,poly-cis-Undecaprenyl phosphate => MurAc(oyl-L-Ala-D-gamma-Glu-L-Lys-D-Ala-D-Ala)-diphospho-undecaprenol. UDPMurNAc(oyl-L-Ala-D-gamma-Glu-L-Lys-D-Ala-D-Ala) + di-trans,poly-cis-Undecaprenyl phosphate <=> UMP + MurAc(oyl-L-Ala-D-gamma-Glu-L-Lys-D-Ala-D-Ala)-diphospho-undecaprenol (R05629, EC 2.7.8.13). Catalysed by phospho-N-acetylmuramoyl-pentapeptide-transferase: mraY (RlegWSM1455_14390).
MurAc(oyl-L-Ala-D-gamma-Glu-L-Lys-D-Ala-D-Ala)-diphospho-undecaprenol => Undecaprenyl-diphospho-N-acetylmuramoyl-(N-acetylglucosamine)-L-alanyl-gamma-D-glutamyl-L-lysyl-D-alanyl-D-alanine. MurAc(oyl-L-Ala-D-gamma-Glu-L-Lys-D-Ala-D-Ala)-diphospho-undecaprenol + UDP-N-acetyl-alpha-D-glucosamine <=> Undecaprenyl-diphospho-N-acetylmuramoyl-(N-acetylglucosamine)-L-alanyl-gamma-D-glutamyl-L-lysyl-D-alanyl-D-alanine + UDP (R05662, EC 2.4.1.227). Catalysed by UDP-N-acetylglucosamine--N-acetylmuramyl-(pentapeptide) pyrophosphoryl-undecaprenol N-acetylglucosamine transferase: murG (RlegWSM1455_14375).
UDP-N-acetylmuramoyl-L-alanyl-D-glutamate => UDP-N-acetylmuramoyl-L-alanyl-gamma-D-glutamyl-meso-2,6-diaminopimelate. ATP + UDP-N-acetylmuramoyl-L-alanyl-D-glutamate + meso-2,6-Diaminoheptanedioate <=> ADP + Orthophosphate + UDP-N-acetylmuramoyl-L-alanyl-gamma-D-glutamyl-meso-2,6-diaminopimelate (R02788, EC 6.3.2.13). Catalysed by UDP-N-acetylmuramoyl-L-alanyl-D-glutamate--2,6-diaminopimelate ligase: RlegWSM1455_14400.
UDP-N-acetylmuramoyl-L-alanyl-gamma-D-glutamyl-meso-2,6-diaminopimelate + D-Alanyl-D-alanine => UDP-N-acetylmuramoyl-L-alanyl-D-glutamyl-6-carboxy-L-lysyl-D-alanyl-D-alanine. ATP + UDP-N-acetylmuramoyl-L-alanyl-gamma-D-glutamyl-meso-2,6-diaminopimelate + D-Alanyl-D-alanine <=> ADP + Orthophosphate + UDP-N-acetylmuramoyl-L-alanyl-D-glutamyl-6-carboxy-L-lysyl-D-alanyl-D-alanine (R04617, EC 6.3.2.10). Catalysed by UDP-N-acetylmuramoyl-tripeptide--D-alanyl-D-alanine ligase: RlegWSM1455_14395.
UDP-N-acetylmuramoyl-L-alanyl-D-glutamyl-6-carboxy-L-lysyl-D-alanyl-D-alanine + di-trans,poly-cis-Undecaprenyl phosphate => Undecaprenyl-diphospho-N-acetylmuramoyl-L-alanyl-D-glutamyl-meso-2,6-diaminopimeloyl-D-alanyl-D-alanine. UDP-N-acetylmuramoyl-L-alanyl-D-glutamyl-6-carboxy-L-lysyl-D-alanyl-D-alanine + di-trans,poly-cis-Undecaprenyl phosphate <=> UMP + Undecaprenyl-diphospho-N-acetylmuramoyl-L-alanyl-D-glutamyl-meso-2,6-diaminopimeloyl-D-alanyl-D-alanine (R05630, EC 2.7.8.13). Catalysed by phospho-N-acetylmuramoyl-pentapeptide-transferase: mraY.
Undecaprenyl-diphospho-N-acetylmuramoyl-L-alanyl-D-glutamyl-meso-2,6-diaminopimeloyl-D-alanyl-D-alanine => Undecaprenyl-diphospho-N-acetylmuramoyl-(N-acetylglucosamine)-L-alanyl-D-glutamyl-meso-2,6-diaminopimeloyl-D-alanyl-D-alanine. Undecaprenyl-diphospho-N-acetylmuramoyl-L-alanyl-D-glutamyl-meso-2,6-diaminopimeloyl-D-alanyl-D-alanine + UDP-N-acetyl-alpha-D-glucosamine <=> Undecaprenyl-diphospho-N-acetylmuramoyl-(N-acetylglucosamine)-L-alanyl-D-glutamyl-meso-2,6-diaminopimeloyl-D-alanyl-D-alanine + UDP (R05032, EC 2.4.1.227). Catalysed by UDP-N-acetylglucosamine--N-acetylmuramyl-(pentapeptide) pyrophosphoryl-undecaprenol N-acetylglucosamine transferase: murG.
UDP-N-acetyl-3-(1-carboxyvinyl)-D-glucosamine => UDP-N-acetylmuramate. UDP-N-acetylmuramate + NADP+ <=> UDP-N-acetyl-3-(1-carboxyvinyl)-D-glucosamine + NADPH + H+ (R03192, EC 1.3.1.98). Catalysed by UDP-N-acetylmuramate dehydrogenase: murB.
D-Alanine <=> D-Alanyl-D-alanine. ATP + 2 D-Alanine <=> ADP + Orthophosphate + D-Alanyl-D-alanine (R01150, EC 6.3.2.4). Catalysed by D-alanine-D-alanine ligase: RlegWSM1455_14345, RlegWSM1455_11780.
trans,trans-Farnesyl diphosphate => di-trans,poly-cis-Undecaprenyl diphosphate. trans,trans-Farnesyl diphosphate + 8 Isopentenyl diphosphate <=> di-trans,poly-cis-Undecaprenyl diphosphate + 8 Diphosphate (R06447, EC 2.5.1.31). Catalysed by undecaprenyl diphosphate synthase: RlegWSM1455_08900.
di-trans,poly-cis-Undecaprenyl diphosphate => di-trans,poly-cis-Undecaprenyl phosphate. di-trans,poly-cis-Undecaprenyl diphosphate + H2O <=> di-trans,poly-cis-Undecaprenyl phosphate + Orthophosphate (R05627, EC 3.6.1.27). Catalysed by undecaprenyl-diphosphatase: RlegWSM1455_23450; undecaprenyl-diphosphatase: RlegWSM1455_29900.

[Other genes on the map]
mtgA (RlegWSM1455_20860): monofunctional biosynthetic peptidoglycan transglycosylase [K03814; EC 2.4.99.28]
RlegWSM1455_22425: penicillin-binding protein [K05366; EC 2.4.99.28, 3.4.16.4]
RlegWSM1455_05170: PBP1A family penicillin-binding protein [K05366; EC 2.4.99.28, 3.4.16.4]
RlegWSM1455_07005: penicillin-binding protein 1A [K05366; EC 2.4.99.28, 3.4.16.4]
RlegWSM1455_04455: PBP1A family penicillin-binding protein [K05366; EC 2.4.99.28, 3.4.16.4]
pbpC (RlegWSM1455_29235): penicillin-binding protein 1C [K05367; EC 2.4.99.28]
RlegWSM1455_14405: penicillin-binding protein 2 [K03587; EC 3.4.16.4]
RlegWSM1455_03075: D-alanyl-D-alanine carboxypeptidase [K07258; EC 3.4.16.4]
RlegWSM1455_10105: D-alanyl-D-alanine carboxypeptidase [K07258; EC 3.4.16.4]
RlegWSM1455_11050: D-alanyl-D-alanine carboxypeptidase [K07258; EC 3.4.16.4]
